Organism: Leishmania donovani. Proteins placed by automatic annotation (unreviewed entries).

Member: UDP-N-acetylglucosamine--dolichyl-phosphate N-acetylglucosaminephosphotransferase (EC 2.7.8.15). Genes: A1Y2L2, LdCL_360051000 (A0A3Q8IJH0)
  a di-trans,poly-cis-dolichyl phosphate + UDP-N-acetyl-alpha-D-glucosamine = an N-acetyl-alpha-D-glucosaminyl-diphospho-di-trans,poly-cis-dolichol + UMP [RHEA:13289]
Member: dolichyl-phosphate beta-D-mannosyltransferase (EC 2.4.1.83). Genes: LdCL_360007400 (A0A3Q8IGV1)
  a di-trans,poly-cis-dolichyl phosphate + GDP-alpha-D-mannose = a di-trans,poly-cis-dolichyl beta-D-mannosyl phosphate + GDP [RHEA:21184]
Member: dolichyl-diphosphooligosaccharide--protein glycotransferase (EC 2.4.99.18). Genes: LdCL_350016200 (A0A3Q8IHT0), LdCL_350016400 (A0A3Q8II34), LdCL_350016300 (A0A3Q8ILY7), LdCL_350016500 (A0A3Q8IV37)
  a di-trans,poly-cis-dolichyl diphosphooligosaccharide + L-asparaginyl-[protein] = N(4)-(oligosaccharide-(1->4)-N-acetyl-beta-D-glucosaminyl-(1->4)-N-acetyl-beta-D-glucosaminyl)-L-asparaginyl-[protein] + a di-trans,poly-cis-dolichyl diphosphate + H(+) [RHEA:22980]
Member: GDP-Man:Man2GlcNAc2-PP-dolichol alpha-1,6-mannosyltransferase (EC 2.4.1.257); GDP-Man:Man1GlcNAc2-PP-dolichol alpha-1,3-mannosyltransferase (EC 2.4.1.132). Genes: LdCL_340029600 (A0A3Q8IEF0)
  an alpha-D-Man-(1->3)-beta-D-Man-(1->4)-beta-D-GlcNAc-(1->4)-alpha-D-GlcNAc-diphospho-di-trans,poly-cis-dolichol + GDP-alpha-D-mannose = an alpha-D-Man-(1->3)-[alpha-D-Man-(1->6)]-beta-D-Man-(1->4)-beta-D-GlcNAc-(1->4)-alpha-D-GlcNAc-diphospho-di-trans,poly-cis-dolichol + GDP + H(+) [RHEA:29519]
  a beta-D-Man-(1->4)-beta-D-GlcNAc-(1->4)-alpha-D-GlcNAc-diphospho-di-trans,poly-cis-dolichol + GDP-alpha-D-mannose = an alpha-D-Man-(1->3)-beta-D-Man-(1->4)-beta-D-GlcNAc-(1->4)-alpha-D-GlcNAc-diphospho-di-trans,poly-cis-dolichol + GDP + H(+) [RHEA:29515]
Other members. Genes: LdCL_270020900 (E9BJ73), LdCL_290028300 (E9BL20), LdCL_120006700 (A0A3Q8IBE5), LdCL_020008400 (A0A3S5H4Z7), LdCL_150014100 (A0A3S5H6V0), LdCL_230013600 (A0A3S7WXN1)

Pathway: protein glycosylation (protein modification) in Leishmania donovani.
